L-lysine degradation via saccharopine pathway in Luteibacter rhizovicinus

Class: Amino-acid degradation. Proteins placed by automatic annotation (unreviewed entries).

Sub-pathway: glutaryl-CoA from L-lysine
Step 6 of 6: dihydrolipoyllysine-residue succinyltransferase (EC 2.3.1.61). Genes: EC912_101469 (A0A4R3YWH1)
  N(6)-[(R)-dihydrolipoyl]-L-lysyl-[protein] + succinyl-CoA = N(6)-[(R)-S(8)-succinyldihydrolipoyl]-L-lysyl-[protein] + CoA [RHEA:15213]
